ATXN2
Organism: Homo sapiens
Evidence: text mining, prediction, high-throughput screens or automatic expansion of pathway diagrams; not curated as such by hand
Identifier: Q99700
Protein name: Ataxin-2

Text-mined or predicted regulation:
- Transcription factors without a cited paper, each regulates transcription of ATXN2: BRF2, CXXC4, ETV1, ETV4, FLI1, GABPA, GLYR1, HMGN3, KMT2A, LYL1, MNT, MXI1, NFKB1, RARA, RXRA, SMAD1, ZBED1, ZFX [ReMap, DoRothEA confidence D]; CEBPA, CTCF, E2F1, E2F4, EGR1, FOS, FOXA1, HNF4A, MITF, SPI1, STAT1 [PAZAR, DoRothEA confidence D]; ERG [JASPAR, ReMap, DoRothEA confidence C]; SMAD5 [ARACNe-GTEx, ReMap, DoRothEA confidence C]; TFAP2C [JASPAR, PAZAR, DoRothEA confidence C]; ZNF384 [HOCOMOCO, ReMap, DoRothEA confidence C]